Cysteine and methionine metabolism in Ailuropoda melanoleuca
Subsystem of 9646 (GEMsforTrophicLevels), a genome-scale metabolic model of Ailuropoda melanoleuca. It holds 47 reactions and 53 genes.

reaction | equation | compartment | EC | gene rule | PMID
HMR_3877 | H2O + SAH → adenosine + homocysteine | cytosol | 3.3.1.1 | AHCYL1 or AHCYL2 or AHCY | 8093102
HMR_3879 | homocysteine + serine → H2O + L-cystathionine | cytosol | 4.2.1.22 | CBS | 681363
HMR_3881 | H2O + L-cystathionine → 2-oxobutyrate + cysteine + H+ + NH3 | cytosol | 4.4.1.1 | CTH | 10212249, 629532
HMR_3912 | AKG + cysteine ⇌ glutamate + mercaptopyruvate | cytosol | 2.6.1.1, 2.6.1.3 | GOT1 or GOT2 | 7426616, 7719646
HMR_5391 | 4-methylthio-2-oxobutanoic acid + glutamate → AKG + methionine | cytosol | 2.6.1.5 | TAT | -
HMR_8066 | 3-sulfopyruvate + glutamate ⇌ AKG + L-cysteate | cytosol | 2.6.1.1, 2.6.1.3 | GOT1 or GOT2 | -
HMR_3875 | ATP + H2O + methionine → Pi + PPi + SAM | cytosol | 2.5.1.6 | MAT2A or MAT2B or MAT1A | 7213623
HMR_3919 | H2O + N-acetylmethionine ⇌ acetate + methionine | cytosol | 3.5.1.14 | ACY1 | 9518469
HMR_5390 | H2O + methionine + O2 → 4-methylthio-2-oxobutanoic acid + H+ + H2O2 + NH3 | cytosol | 1.4.3.2 | IL4I1 | -
Methionine Transaminase | methionine + pyruvate ⇌ alanine + 4-Methyl-Thio-Oxo-Butyrate | cytosol | 3.1.1.3 | - | 1770796, 3689352, 7848263, 619045
Methionine Decarboxylase | H+ + 4-Methyl-Thio-Oxo-Butyrate → CO2 + 3-Methyl-Thio-Propionate | cytosol | 3.1.1.3 | - | 100496, 619045
HMR_3928 | H+ + mercaptopyruvate + sulfite → H2S2O3 + pyruvate | cytosol | 2.8.1.2 | TST or MPST | 1953758, 851908
L-Cysteine L-Homocysteine-Lyase (Deaminating) | cysteine + H2O ⇌ H+ + H2S + NH4+ + pyruvate | cytosol | 4.4.1.1 | CTH | 10212249, 629532
HMR_4323 | H+ + H2S + serine → cysteine + H2O | cytosol | 4.2.1.22 | CBS | 681363
HMR_3995 | cystine + H+ + NADPH ⇌ 2 cysteine + NADP+ | cytosol | 1.8.1.9 | TXNRD3 or TXNRD1 or ATG9B | 18042542
L-Cysteine:NAD+ Oxidoreductase; | cystine + H+ + NADH ⇌ 2 cysteine + NAD+ | cytosol | 1.8.1.6 | - | -
HMR_4302 | cysteine + H2O → 2 H+ + H2S + NH3 + pyruvate | cytosol | 4.4.1.1, 4.4.1.8 | CTH | 10212249, 629532
HMR_8682 | cystine + 2 GSH ⇌ 2 cysteine + GSSG | cytosol | - | - | -
HMR_8685 | 3-mercaptolactate + cysteine + NAD+ → 3-mercaptolactate-cysteine-disulfide + H+ + NADH | cytosol | - | - | -
Formation of Sulfocysteine | cysteine + H+ + sulfite ⇌ S-Sulfo-L-Cysteine | cytosol | - | - | 2621485
Formation of Homocystine | 2 GSH + L-Homocystine ⇌ GSSG + 2 homocysteine | cytosol | - | - | 6808450, 24302617
HMR_3917 | 5-methyl-THF + homocysteine → H+ + methionine + THF | cytosol | 2.1.1.13 | MTR | 7961628, 9013615
HMR_3920 | H2O + homocysteine-thiolactone ⇌ H+ + homocysteine | cytosol | 3.1.1.2 | PON1 or PON3 or LOC100466658 | 12234471, 11226414
3-Mercaptopyruvate:Cyanide Sulfurtransferase | mercaptopyruvate + sulfite → pyruvate + thiosulfate | cytosol | 2.8.1.2 | TST or MPST | -
HMR_6518 | hydrogen-cyanide + mercaptopyruvate → H+ + pyruvate + thiocyanate | cytosol | 2.8.1.2 | TST or MPST | -
HMR_6523 | H+ + H2O2 + thiocyanate ⇌ H2O + hypothiocyanite | cytosol | 1.11.1.7, 1.2.4.4, 1.8.1.4 | BCKDHA or TMEM91 or LPO or EPX or BCKDHB or DLD or PXDN or PXDNL or ENSAMEG00000024312 or ENSAMEG00000030708 or ENSAMEG00000030812 | -
HMR_6519 | 3-mercaptolactate + NAD+ ⇌ H+ + mercaptopyruvate + NADH | cytosol | 1.1.1.27 | LOC100472384 or UEVLD or LOC100465999 | -
HMR_3922 | CoA + H+ + N-acetyl-L-cystathionine ⇌ acetyl-CoA + L-cystathionine | mitochondria | 2.3.1.1 | NAGS | 7126172
HMR_5418 | CoA + H+ + N-acetylmethionine ⇌ acetyl-CoA + methionine | mitochondria | 2.3.1.1 | NAGS | 12594532, 12459178
HMR_5419 | CoA + H+ + N-acetyl-L-cysteine ⇌ acetyl-CoA + cysteine | mitochondria | 2.3.1.1 | NAGS | 8898873, 7126172
HMR_8684 | AKG + cysteine ⇌ glutamate + mercaptopyruvate | mitochondria | 2.6.1.1 | GOT2 | -
HMR_8067 | 3-sulfopyruvate + glutamate ⇌ AKG + L-cysteate | mitochondria | 2.6.1.1, 2.6.1.3 | GOT2 | -
HMR_4072 | DNA + SAM → DNA-5-methylcytosine + H+ + SAH | cytosol | 2.1.1.37 | (DNMT1 and DNMT3B) or DNMT3A or ENSAMEG00000010872 | -
HMR_5381 | PAPS + thioredoxin → 2 H+ + oxidized thioredoxin + PAP + sulfite | cytosol | - | ENSAMEG00000005716 or ENSAMEG00000005725 or LOC100464640 or ENSAMEG00000030998 | -
HMR_5385 | methylthioribose-1p → S-methyl-5-thio-D-ribulose-1-phosphate | cytosol | 5.3.1.23 | ENSAMEG00000012918 | -
HMR_5386 | S-methyl-5-thio-D-ribulose-1-phosphate → 2,3-diketo-5-methylthiopentyl-1-phosphate + H2O | cytosol | 4.2.1.109 | APIP | -
Acireductone Synthase | 2,3-diketo-5-methylthiopentyl-1-phosphate + H2O → 1,2-dihydroxy-5-(methylthio)pent-1-en-3-one + Pi | cytosol | 3.1.3.77 | ENOPH1 | 21749716
HMR_5388 | 1,2-dihydroxy-5-(methylthio)pent-1-en-3-one + O2 → 3-(methylthio)propionic acid + CO + formate + 2 H+ | cytosol | 1.13.11.53 | ADI1 | -
Acireductone Dixoygenase 1 | 1,2-dihydroxy-5-(methylthio)pent-1-en-3-one + O2 → 4-methylthio-2-oxobutanoic acid + formate + 2 H+ | cytosol | 1.13.11.54 | ADI1 | 21749716
HMR_6520 | hydrogen-cyanide + thiosulfate ⇌ H+ + sulfite + thiocyanate | mitochondria | 2.8.1.1 | TST or MPST | 1953758, 9070219
HMR_4189 | H2O + O2 + sulfite → H2O2 + sulfate | mitochondria | 1.8.3.1 | SUOX | 12763039, 16475804, 17459792
HMR_8062 | dehydroalanine + NADPH + PAPS → L-cysteate + NADP+ + PAP | cytosol | - | ENSAMEG00000005716 or ENSAMEG00000005725 or LOC100464640 or ENSAMEG00000030998 | -
HMR_8068 | (S)-3-sulfolactate + NAD+ ⇌ 3-sulfopyruvate + H+ + NADH | cytosol | 1.1.1.37 | MDH1B or MDH1 | -
HMR_8069 | (S)-3-sulfolactate + NAD+ ⇌ 3-sulfopyruvate + H+ + NADH | mitochondria | 1.1.1.37 | MDH2 | -
HMR_8641 | DNA + SAM → DNA-5-methylcytosine + H+ + SAH | nucleus | 2.1.1.37 | (DNMT1 and DNMT3B) or DNMT3A or ENSAMEG00000010872 | -
HMR_8683 | cystine + H2O → H+ + NH3 + pyruvate + thiocysteine | cytosol | - | CTH | -
Hypotaurine Oxidase, Extracellular | O2 + 2 hypotaurine → 2 taurine | extracellular | - | - | -